# Taurine and hypotaurine metabolism - Lolium rigidum (rigid ryegrass)
KEGG pathway lrd00430
Organism: Lolium rigidum (rigid ryegrass) (Eukaryotes > Plants > Monocots > Grass family)
The steps and any description are KEGG's general ones. This genome's genes are matched to them by orthology.
Class: Metabolism > Metabolism of other amino acids

Reactions
  L-Cysteate => Taurine. L-Cysteate <=> Taurine + CO2 (R01682, EC 4.1.1.15). Catalysed by glutamate decarboxylase: 124677549, 124692522, 124701507, 124704118, 124674525, 124674773, 124697462.
  Taurine => 5-L-Glutamyl-taurine. (5-L-Glutamyl)-peptide + Taurine <=> Peptide + 5-L-Glutamyl-taurine (R01687, EC 2.3.2.2). Catalysed by gamma-glutamyltranspeptidase / glutathione hydrolase / leukotriene-C4 hydrolase: 124668460, 124671915, 124674771, 124664144.
  3-Sulfino-L-alanine => Hypotaurine. 3-Sulfino-L-alanine <=> Hypotaurine + CO2 (R02466, EC 4.1.1.15). Catalysed by glutamate decarboxylase: 124677549, 124692522, 124701507, 124704118, 124674525, 124674773, 124697462.
  Hypotaurine => Taurine. Hypotaurine + NADPH + H+ + Oxygen <=> Taurine + NADP+ + H2O (R12959, EC 1.8.1.-). Catalysed by dimethylaniline monooxygenase (N-oxide forming) / hypotaurine monooxygenase: 124650188, 124699382, 124652164, 124652464, 124654174, 124669532, 124669599, 124657520, 124657522, 124657543, 124705400, 124705452, 124694836, 124694886, 124646475.

Compounds on the reference map, across all species
Pyruvate; Acetyl-CoA; L-Glutamate; 2-Oxoglutarate; Acetate; L-Alanine; Acetaldehyde; Sulfite; L-Cysteine; Acetyl phosphate; Taurine; L-Cysteate; Hypotaurine; Sulfoacetaldehyde; 3-Sulfino-L-alanine; Cysteamine; Taurocyamine; N-Phosphotaurocyamine; Taurocholate; 2-Hydroxyethanesulfonate; 5-L-Glutamyl-taurine; Aminoacetaldehyde; Sulfoacetate; Sulfoacetyl-CoA

Related pathways
  Cysteine and methionine metabolism; Cyanoamino acid metabolism; Glutathione metabolism; Pyruvate metabolism; Sulfur metabolism
